D-alanine biosynthesis in Falsihalocynthiibacter arcticus

Class: Amino-acid biosynthesis. Proteins placed by automatic annotation (unreviewed entries).

Sub-pathway: D-alanine from L-alanine
Step 1 of 1: alanine racemase (EC 5.1.1.1). Genes: RC74_19680 (A0A126V4D4)
  L-alanine = D-alanine [RHEA:20249]
